EMBL GEMs Arthrobacter cupressi CGMCC 1 10783: Exchange and demand reactions
Organism: Arthrobacter cupressi CGMCC 1 10783
148 reactions.

Boundary reactions, extracellular space, both ways: D-Glucose; H2O; H+; 2-Phosphoglycolate; L-Leucine; 3 Hydroxyphenylacetic acid; 3-Oxoadipate; 4-Hydroxybenzaldehyde; L-Alanine; Chloride; 5-Dehydro-D-gluconate; L-Arabinose; Alpha-L-Arabinan (3 subunits); L Arabinitol; 4-Aminobutanoate; Acetoacetate; Acetaldehyde; Choline; Phosphate; Acetyl-cystine-bimane; Adenosine; Inosine; Ammonium; Agmatine; 2-Oxoglutarate; L-Malate; D-Alanyl-D-alanine; L-Asparagine; D-Alanine; L-Glutamine; Glycine; L-Serine; L-Threonine; L-Arginine; Allantoin; Maltose; Amylose (n=300 repeat units, alpha-1,4-glc); D Arabinose; L-Lysine; Ornithine; L-Aspartate; L-Phenylalanine; Potassium; L-Proline; Beta-Alanine; Cellobiose; Bimane; Butyrate (n-C4:0); Benzaldehyde; Benzoate; Calcium; Citrate; Magnesium; Mn2+; Co2+; Zinc; Succinate; CO2; L-Carnitine; Cytosine; Cu2+; O2; L-Glutamate; Cytidine; Diacetyl; Deoxyadenosine; Deoxyribose; D-Serine; D-Galacturonate; Ethanolamine; Fe2+; Enterochelin; D-Fructose; Fumarate; D-Galactose; Reduced glutathione; D-Gluconate; D Gluconate; D-Glucuronate; Glycerol 3-phosphate; D-Glyceraldehyde; Glycine betaine; Glycogen (n=1500 repeat units) (glc alpha 1,4/6 glc); Glycerol; Guanosine; Guanine; Carbonic acid; Hydrogen sulfide; 3-hydroxycinnamic acid; Protoheme; L-Histidine; 4-Hydroxyphenylacetate; 3-(3-hydroxy-phenyl)propionate; Hypoxanthine; Hexanoate (n-C6:0); Taurine; Isobutyrate; Isocitrate; Indole 3 acetaldehyde; L-Idonate; Myo-Inositol; Lactose; D-Malate; Maltoheptaose; D-Mannose 1-phosphate; Two linked disacharide pentapeptide murein units (uncrosslinked, middle of chain); Two disacharide linked murein units, pentapeptide crosslinked tetrapeptide (A2pm->D-ala) (middle of chain); Two disacharide linked murein units, pentapeptide corsslinked tripeptide (A2pm->A2pm) (middle of chain); Three linked disacharide pentapeptide murein units (uncrosslinked, middle of chain); Three disacharide linked murein units (pentapeptide crosslinked tetrapeptide (A2pm->D-ala) tetrapeptide corsslinked tetrapeptide (A2pm->D-ala)) (middle of chain); Melibiose; S-Methyl-L-methionine; D-Mannitol; Undecaprenyl-diphospho-N-acetylmuramoyl-(N-acetylglucosamine)-L-ala-D-glu-meso-2,6-diaminopimeloyl-D-ala-D-ala; Undecaprenyl diphosphate; Nitrite; UMP; Nitrate; Nitric oxide; Oxaloacetate; Undecaprenyl diphosphate galactose-rhamnose-mannose-abequose-acetyl; Orotate; (R)-Pantothenate; Propionate (n-C3:0); L-Prolinylglycine; Putrescine; Pyridoxine; Quinate; Sulfate; Urate; L-Tryptophan; L-Tyrosine; Raffinose; Spermidine; Urea; D-Ribose; Salmochelin-S4; D-Sorbitol; Shikimate; Sulfur; L-tartrate; Thiosulfate; Uracil; Xanthine; Xanthosine; L-Xylulose.

Boundary reactions, cytosol, leaves the system: 4-Hydroxy-benzyl alcohol; Siroheme.